Organism: Sequoiadendron giganteum
Source: MapMan bin assignment (PLAZA 5.0)

Factor (1):
SEGI_12415

Factor (2):
SEGI_16864, SEGI_37748

MapMan bin: Protein biosynthesis > ribosome biogenesis > small ribosomal subunit (SSU) > SSU processome > pre-40S ribosomal subunit nuclear assembly > MPP10 module
Identifier: 17.1.3.2.1.1
Parent bin: Protein biosynthesis > ribosome biogenesis > small ribosomal subunit (SSU) > SSU processome > pre-40S ribosomal subunit nuclear assembly
Child terms with annotated genes: Protein biosynthesis > ribosome biogenesis > small ribosomal subunit (SSU) > SSU processome > pre-40S ribosomal subunit nuclear assembly > MPP10 module > assembly factor (Imp3) (1); Protein biosynthesis > ribosome biogenesis > small ribosomal subunit (SSU) > SSU processome > pre-40S ribosomal subunit nuclear assembly > MPP10 module > assembly factor (Mpp10) (2)
